L-lysine biosynthesis via DAP pathway in Lactococcus protaetiae

Class: Amino-acid biosynthesis. Proteins placed by automatic annotation (unreviewed entries).

Sub-pathway: (S)-tetrahydrodipicolinate from L-aspartate
Step 1 of 4: aspartate kinase (EC 2.7.2.4). Genes: FLP15_06550 (A0A514Z8F6)
  L-aspartate + ATP = 4-phospho-L-aspartate + ADP [RHEA:23776]
Step 2 of 4: aspartate-semialdehyde dehydrogenase (EC 1.2.1.11). Genes: asd (FLP15_11105, A0A514ZAK7)
  L-aspartate 4-semialdehyde + phosphate + NADP(+) = 4-phospho-L-aspartate + NADPH + H(+) [RHEA:24284]
Step 3 of 4: 4-hydroxy-tetrahydrodipicolinate synthase (EC 4.3.3.7). Genes: dapA (FLP15_11095, A0A514ZAL4)
  L-aspartate 4-semialdehyde + pyruvate = (2S,4S)-4-hydroxy-2,3,4,5-tetrahydrodipicolinate + H2O + H(+) [RHEA:34171]
Step 4 of 4: 4-hydroxy-tetrahydrodipicolinate reductase (EC 1.17.1.8). Genes: dapB (FLP15_06975, A0A514Z8P0)
  (S)-2,3,4,5-tetrahydrodipicolinate + NAD(+) + H2O = (2S,4S)-4-hydroxy-2,3,4,5-tetrahydrodipicolinate + NADH + H(+) [RHEA:35323]
  (S)-2,3,4,5-tetrahydrodipicolinate + NADP(+) + H2O = (2S,4S)-4-hydroxy-2,3,4,5-tetrahydrodipicolinate + NADPH + H(+) [RHEA:35331]

Sub-pathway: LL-2,6-diaminopimelate from (S)-tetrahydrodipicolinate (acetylase route)
Step 1 of 3: tetrahydrodipicolinate N-acetyltransferase (EC 2.3.1.89). Genes: dapD (FLP15_04270, A0A514Z7G2)
  (S)-2,3,4,5-tetrahydrodipicolinate + acetyl-CoA + H2O = L-2-acetamido-6-oxoheptanedioate + CoA [RHEA:13085]
Step 3 of 3: N-acetyldiaminopimelate deacetylase (EC 3.5.1.47). Genes: FLP15_04280 (A0A514Z7K1)
  N-acetyl-(2S,6S)-2,6-diaminopimelate + H2O = (2S,6S)-2,6-diaminopimelate + acetate [RHEA:20405]
